A KEGG organism pathway
Organism: Argentina anserina (silverweed cinquefoil) (Eukaryotes > Plants > Eudicots > Rose family)
Derived from the reference map by orthology, which does not show that the pathway is active here.
Only part of this genome's gene assignments is listed here.

[Reaction sequence 1]
Step 1: Uracil <=> 5,6-Dihydrouracil. 5,6-Dihydrouracil + NADP+ <=> Uracil + NADPH + H+ (R00978, EC 1.3.1.2). Catalysed by dihydropyrimidine dehydrogenase (NADP+): 126793773.
Step 2: 5,6-Dihydrouracil <=> 3-Ureidopropionate. 5,6-Dihydrouracil + H2O <=> 3-Ureidopropionate (R02269, EC 3.5.2.2). Catalysed by dihydropyrimidinase: 126787823.
Step 3: 3-Ureidopropionate <=> beta-Alanine. 3-Ureidopropionate + H2O <=> beta-Alanine + CO2 + Ammonia (R00905, EC 3.5.1.6). Catalysed by beta-ureidopropionase: 126802296.
Step 4: New starting compound: Thymine => (R)-5,6-Dihydrothymine. (R)-5,6-Dihydrothymine + NADP+ <=> Thymine + NADPH + H+ (R01415, EC 1.3.1.2). Catalysed by dihydropyrimidine dehydrogenase (NADP+): 126793773.
Step 5: (R)-5,6-Dihydrothymine => (R)-3-Ureidoisobutyrate. (R)-5,6-Dihydrothymine + H2O <=> (R)-3-Ureidoisobutyrate (R03055, EC 3.5.2.2). Catalysed by dihydropyrimidinase: 126787823.
Step 6: (R)-3-Ureidoisobutyrate => (R)-3-Amino-2-methylpropanoate. (R)-3-Ureidoisobutyrate + H2O <=> (R)-3-Amino-2-methylpropanoate + CO2 + Ammonia (R04666, EC 3.5.1.6). Catalysed by beta-ureidopropionase: 126802296.

[Reaction sequence 2]
Step 1: Propanoyl-CoA <=> Propenoyl-CoA. Propanoyl-CoA + Oxygen <=> Propenoyl-CoA + Hydrogen peroxide (R12356, EC 1.3.3.6). Catalysed by acyl-CoA oxidase: 126793694.
Step 2: Propenoyl-CoA <=> 3-Hydroxypropionyl-CoA. 3-Hydroxypropionyl-CoA <=> Propenoyl-CoA + H2O (R03045, EC 4.2.1.17). Catalysed by enoyl-CoA hydratase: 126790392.
Step 3: 3-Hydroxypropionyl-CoA <=> 3-Hydroxypropanoate. 3-Hydroxypropanoate + CoA <=> 3-Hydroxypropionyl-CoA + H2O (R03158, EC 3.1.2.4). Catalysed by 3-hydroxyisobutyryl-CoA hydrolase: 126784028, 126798250, 126802052, 126802339.
Step 4: 3-Hydroxypropanoate <=> 3-Oxopropanoate. 3-Hydroxypropanoate + NAD+ <=> 3-Oxopropanoate + NADH + H+ (R01608, EC 1.1.1.59). Catalysed by 3-hydroxyisobutyrate/3-hydroxypropionate dehydrogenase: 126788124.
Step 5: 3-Oxopropanoate => Acetyl-CoA. 3-Oxopropanoate + CoA + NAD+ <=> Acetyl-CoA + CO2 + NADH + H+ (R00705, EC 1.2.1.18, 1.2.1.27). Catalysed by malonate-semialdehyde dehydrogenase (acetylating) / methylmalonate-semialdehyde dehydrogenase: 126783523. Alternatively: 3-Oxopropanoate + CoA + NADP+ <=> Acetyl-CoA + CO2 + NADPH + H+ (R00706, EC 1.2.1.18). Catalysed by malonate-semialdehyde dehydrogenase (acetylating) / methylmalonate-semialdehyde dehydrogenase: 126783523.

[Further reactions]
- beta-Alanine => Pantothenate. ATP + (R)-Pantoate + beta-Alanine <=> AMP + Diphosphate + Pantothenate (R02473, EC 6.3.2.1). Catalysed by pantoate--beta-alanine ligase: 126785455.
- L-Aspartate => beta-Alanine. L-Aspartate <=> beta-Alanine + CO2 (R00489, EC 4.1.1.15). Catalysed by glutamate decarboxylase: 126790628.
- Malonyl-CoA => Acetyl-CoA. Malonyl-CoA <=> Acetyl-CoA + CO2 (R00233, EC 4.1.1.9). Catalysed by malonyl-CoA decarboxylase: 126786381.
- 3-Aminopropanal => beta-Alanine. 3-Aminopropanal + NAD+ + H2O <=> beta-Alanine + NADH + H+ (R00904, EC 1.2.1.3). Catalysed by aldehyde dehydrogenase (NAD+): 126783566, 126790303, 126794357, 126798733, 126800451, 126804985; aldehyde dehydrogenase family 7 member A1: 126804059.
- 4-Aminobutyraldehyde => 4-Aminobutanoate. 4-Aminobutyraldehyde + NAD+ + H2O <=> 4-Aminobutanoate + NADH + H+ (R02549, EC 1.2.1.3). Catalysed by aldehyde dehydrogenase (NAD+): 126783566, 126790303, 126794357, 126798733, 126800451, 126804985; aldehyde dehydrogenase family 7 member A1: 126804059.
- 1,3-Diaminopropane => 3-Aminopropanal. 1,3-Diaminopropane + Oxygen + H2O <=> 3-Aminopropanal + Ammonia + Hydrogen peroxide (R03139, EC 1.4.3.21). Catalysed by primary-amine oxidase: 126791647, 126794443.

The pathway described above: beta-Alanine metabolism - Argentina anserina (silverweed cinquefoil)
KEGG pathway aans00410
Class: Metabolism > Metabolism of other amino acids

[Modules complete in this genome]
- Pyrimidine degradation, uracil => beta-alanine, thymine => 3-aminoisobutanoate (M00046)
